A KEGG organism pathway
Organism: Amycolatopsis thermalba (Prokaryotes > Bacteria > Actinomycetota > Amycolatopsis)
The steps and any description are KEGG's general ones. This genome's genes are matched to them by orthology.
Only part of this genome's gene assignments is listed here.

Reactions:
- Long-chain trans-2-enoyl-[acyl-carrier protein] => Long-chain acyl-[acyl-carrier protein]. Long-chain acyl-[acyl-carrier protein] + NAD+ <=> Long-chain trans-2-enoyl-[acyl-carrier protein] + NADH + H+ (R13261, EC 1.3.1.118). Catalysed by meromycolic acid enoyl-[acyl-carrier protein] reductase: fabI (L1857_20700).
- Very-long-chain trans-2-enoyl-[acyl-carrier protein] => Very-long-chain acyl-[acyl-carrier protein]. Very-long-chain acyl-[acyl-carrier protein] + NAD+ <=> Very-long-chain trans-2-enoyl-[acyl-carrier protein] + NADH + H+ (R13265, EC 1.3.1.118). Catalysed by meromycolic acid enoyl-[acyl-carrier protein] reductase: fabI.
- Ultra-long-chain mono-unsaturated trans-2-enoyl-[acyl-carrier protein] => Ultra-long-chain mono-unsaturated acyl-[acyl-carrier protein]. Ultra-long-chain mono-unsaturated acyl-[acyl-carrier protein] + NAD+ <=> Ultra-long-chain mono-unsaturated trans-2-enoyl-[acyl-carrier protein] + NADH + H+ (R13269, EC 1.3.1.118). Catalysed by meromycolic acid enoyl-[acyl-carrier protein] reductase: fabI.
- Ultra-long-chain di-unsaturated trans-2-enoyl-[acyl-carrier protein] => Ultra-long-chain di-unsaturated acyl-[acyl-carrier protein]. Ultra-long-chain di-unsaturated acyl-[acyl-carrier protein] + NAD+ <=> Ultra-long-chain di-unsaturated trans-2-enoyl-[acyl-carrier protein] + NADH + H+ (R13273, EC 1.3.1.118). Catalysed by meromycolic acid enoyl-[acyl-carrier protein] reductase: fabI.

The pathway described above: Mycolic acid biosynthesis - Amycolatopsis thermalba
KEGG pathway athm00074
Class: Metabolism > Lipid metabolism

Mycolic acids are alpha-alkyl, beta-hydroxy long-chain fatty acids, which are essential components of the cell walls of mycobacteria and related bacteria such as Nocardia and Rhodococcus. The structures of mycolic acids are composed of a meromycolic chain and an alpha-branch. Functional groups and carbon chain lengths vary depending on the genus, species and strain levels of bacteria. Corynebacteria also synthesize mycolic acids, called corynomycolic acids, which are shorter and less modified than mycobacterial mycolic acids. In mycobacteria, the biosynthetic pathway starts with de novo synthesis and elongation of fatty acids by FAS I and FAS II, respectively. FAS II products undergo further elongation, desaturation and modification to produce meromycolic acids, while carboxylation of very-long-chain acyl-CoA further elongated by FAS I yields carboxyacyl-CoA (alpha-branch). Mycolic beta-ketoester formed by condensation of the activated meromycolic chain and the carboxylated acyl chain, upon reduction, leads to the mature mycolate, TMM (trehalose monomycolate). Mycolyltransferase (Ag85) then catalyzes the transfer of a mycolate from TMM to the cell wall arabinogalactan and to other TMMs to form mAGP and TDM (trehalose dimycolate), respectively.
